Pathway: O-Antigen nucleotide sugar biosynthesis - Pseudomonas azotoformans
KEGG pathway pazo00541
Organism: Pseudomonas azotoformans (Prokaryotes > Bacteria > other Gammaproteobacteria > Pseudomonas)
Genes are placed on KEGG's reference pathway by orthology. The organism may not use every step.
Class: Metabolism > Glycan biosynthesis and metabolism

CMP-KDO biosynthesis, ribulose-5P => CMP-KDO (module M00063, complete in this genome):
Step 1: D-Ribulose 5-phosphate <=> D-Arabinose 5-phosphate. D-Arabinose 5-phosphate <=> D-Ribulose 5-phosphate (R01530, EC 5.3.1.13). Catalysed by arabinose-5-phosphate isomerase: AYR47_11745.
Step 2: D-Arabinose 5-phosphate => 3-Deoxy-D-manno-octulosonate 8-phosphate. 3-Deoxy-D-manno-octulosonate 8-phosphate + Orthophosphate <=> Phosphoenolpyruvate + D-Arabinose 5-phosphate + H2O (R03254, EC 2.5.1.55). Catalysed by 2-dehydro-3-deoxyphosphooctonate aldolase (KDO 8-P synthase): AYR47_13650.
Step 3: 3-Deoxy-D-manno-octulosonate 8-phosphate => 3-Deoxy-D-manno-octulosonate. 3-Deoxy-D-manno-octulosonate 8-phosphate + H2O <=> 3-Deoxy-D-manno-octulosonate + Orthophosphate (R03350, EC 3.1.3.45). Catalysed by 3-deoxy-D-manno-octulosonate 8-phosphate phosphatase (KDO 8-P phosphatase): AYR47_11740.
Step 4: 3-Deoxy-D-manno-octulosonate => CMP-3-deoxy-D-manno-octulosonate. CTP + 3-Deoxy-D-manno-octulosonate <=> Diphosphate + CMP-3-deoxy-D-manno-octulosonate (R03351, EC 2.7.7.38). Catalysed by 3-deoxy-manno-octulosonate cytidylyltransferase (CMP-KDO synthetase): AYR47_25365.

dTDP-L-Rha biosynthesis, Glc-1P => dTDP-L-Rha (module M00793, complete in this genome):
Step 1: D-Glucose 1-phosphate => dTDP-glucose. dTTP + D-Glucose 1-phosphate <=> Diphosphate + dTDP-glucose (R02328, EC 2.7.7.24). Catalysed by glucose-1-phosphate thymidylyltransferase: AYR47_08500.
Step 2: dTDP-glucose => dTDP-4-oxo-6-deoxy-D-glucose. dTDP-glucose <=> dTDP-4-oxo-6-deoxy-D-glucose + H2O (R06513, EC 4.2.1.46). Catalysed by dTDP-glucose 4,6-dehydratase: AYR47_08505.
Step 3: dTDP-4-oxo-6-deoxy-D-glucose <=> dTDP-4-dehydro-beta-L-rhamnose (R06514, EC 5.1.3.13). Catalysed by dTDP-4-dehydrorhamnose 3,5-epimerase: AYR47_08495.
Step 4: dTDP-4-dehydro-beta-L-rhamnose => dTDP-L-rhamnose. dTDP-L-rhamnose + NADP+ <=> dTDP-4-dehydro-beta-L-rhamnose + NADPH + H+ (R02777, EC 1.1.1.133). Catalysed by dTDP-4-dehydrorhamnose reductase: AYR47_03555, AYR47_08490.

GDP-L-Fuc biosynthesis, GDP-Man => GDP-L-Fuc (module M01016, complete in this genome):
Step 1: GDP-mannose => GDP-4-dehydro-6-deoxy-D-mannose. GDP-mannose <=> GDP-4-dehydro-6-deoxy-D-mannose + H2O (R00888, EC 4.2.1.47). Catalysed by GDPmannose 4,6-dehydratase: AYR47_19480.
Step 2: GDP-4-dehydro-6-deoxy-D-mannose => GDP-L-fucose. GDP-L-fucose + NADP+ <=> GDP-4-dehydro-6-deoxy-D-mannose + NADPH + H+ (R05692, EC 1.1.1.271). Catalysed by GDP-L-fucose synthase: AYR47_19485.

Und-P-alpha-L-Ara4N biosynthesis, UDP-Glc => UDP-L-Ara4FN => Und-P-alpha-L-Ara4N (module M00761, partly present):
Step 1: UDP-glucose => UDP-glucuronate. UDP-glucose + H2O + 2 NAD+ <=> UDP-glucuronate + 2 NADH + 2 H+ (R00286, EC 1.1.1.22). Catalysed by UDPglucose 6-dehydrogenase: AYR47_19440, AYR47_22480.
Step 2: UDP-glucuronate => UDP-L-Ara4O. UDP-glucuronate + NAD+ <=> UDP-L-Ara4O + CO2 + NADH + H+ (R07658, EC 1.1.1.305). Catalysed by UDP-4-amino-4-deoxy-L-arabinose formyltransferase / UDP-glucuronic acid dehydrogenase (UDP-4-keto-hexauronic acid decarboxylating): AYR47_22455.
Step 3: UDP-L-Ara4O => UDP-L-Ara4N. Reaction R07659. No gene is listed for this step.
Step 4: UDP-L-Ara4N => UDP-L-Ara4FN. 10-Formyltetrahydrofolate + UDP-L-Ara4N <=> Tetrahydrofolate + UDP-L-Ara4FN (R07660, EC 2.1.2.13). Catalysed by UDP-4-amino-4-deoxy-L-arabinose formyltransferase / UDP-glucuronic acid dehydrogenase (UDP-4-keto-hexauronic acid decarboxylating): AYR47_22455.
Step 5: UDP-L-Ara4FN => Undecaprenyl phosphate alpha-L-Ara4FN. UDP-L-Ara4FN + di-trans,poly-cis-Undecaprenyl phosphate <=> Undecaprenyl phosphate alpha-L-Ara4FN + UDP (R07661, EC 2.4.2.53). Catalysed by undecaprenyl-phosphate 4-deoxy-4-formamido-L-arabinose transferase: AYR47_22450.
Step 6: Undecaprenyl phosphate alpha-L-Ara4FN => Undecaprenyl phosphate alpha-L-Ara4N. Undecaprenyl phosphate alpha-L-Ara4FN + H2O <=> Undecaprenyl phosphate alpha-L-Ara4N + Formate (R07662, EC 3.5.1.-). Catalysed by undecaprenyl phosphate-alpha-L-ara4FN deformylase: AYR47_22460.

ADP-LDmanHep biosynthesis, sedoheptulose-7P => ADP-LDmanHep (module M00064, partly present):
Step 1: Sedoheptulose 7-phosphate <=> D-glycero-beta-D-manno-Heptose 7-phosphate (R05645, EC 5.3.1.28). Catalysed by D-sedoheptulose 7-phosphate isomerase: AYR47_11945.
Step 2: D-glycero-beta-D-manno-Heptose 7-phosphate => D-glycero-beta-D-manno-Heptose 1,7-bisphosphate. ATP + D-glycero-beta-D-manno-Heptose 7-phosphate <=> ADP + D-glycero-beta-D-manno-Heptose 1,7-bisphosphate (R05646, EC 2.7.1.167). Catalysed by D-beta-D-heptose 7-phosphate kinase / D-beta-D-heptose 1-phosphate adenosyltransferase: AYR47_09610.
Step 3: D-glycero-beta-D-manno-Heptose 1,7-bisphosphate => D-glycero-beta-D-manno-Heptose 1-phosphate. D-glycero-beta-D-manno-Heptose 1,7-bisphosphate + H2O <=> D-glycero-beta-D-manno-Heptose 1-phosphate + Orthophosphate (R05647, EC 3.1.3.82). Catalysed by D-glycero-D-manno-heptose 1,7-bisphosphate phosphatase: AYR47_07115.
Step 4: D-glycero-beta-D-manno-Heptose 1-phosphate => ADP-D-glycero-beta-D-manno-heptose. ATP + D-glycero-beta-D-manno-Heptose 1-phosphate <=> Diphosphate + ADP-D-glycero-beta-D-manno-heptose (R05644, EC 2.7.7.70). Catalysed by D-beta-D-heptose 7-phosphate kinase / D-beta-D-heptose 1-phosphate adenosyltransferase: AYR47_09610.
Step 5: ADP-D-glycero-beta-D-manno-heptose => ADP-L-glycero-beta-D-manno-heptose. Reaction R05176. No gene is listed for this step.

UDP-ManNAc3NAcA biosynthesis, UDP-GlcNAc => UDP-ManNAc3NAcA (module M01035, partly present):
Step 1: UDP-N-acetyl-alpha-D-glucosamine => UDP-N-acetyl-2-amino-2-deoxy-D-glucuronate. UDP-N-acetyl-alpha-D-glucosamine + 2 NAD+ + H2O <=> UDP-N-acetyl-2-amino-2-deoxy-D-glucuronate + 2 NADH + 2 H+ (R00421, EC 1.1.1.136). Catalysed by UDP-N-acetyl-D-glucosamine dehydrogenase: AYR47_15415.
Step 2: UDP-N-acetyl-2-amino-2-deoxy-D-glucuronate => UDP-2-acetamido-2-deoxy-alpha-D-ribo-hex-3-uluronate. UDP-N-acetyl-2-amino-2-deoxy-D-glucuronate + NAD+ <=> UDP-2-acetamido-2-deoxy-alpha-D-ribo-hex-3-uluronate + NADH + H+ (R10140, EC 1.1.1.335). Catalysed by UDP-N-acetyl-2-amino-2-deoxyglucuronate dehydrogenase: AYR47_15420.
Step 3: UDP-2-acetamido-2-deoxy-alpha-D-ribo-hex-3-uluronate => UDP-2-acetamido-3-amino-2,3-dideoxy-alpha-D-glucuronate. UDP-2-acetamido-2-deoxy-alpha-D-ribo-hex-3-uluronate + L-Glutamate <=> UDP-2-acetamido-3-amino-2,3-dideoxy-alpha-D-glucuronate + 2-Oxoglutarate (R10141, EC 2.6.1.98). Catalysed by UDP-2-acetamido-2-deoxy-ribo-hexuluronate aminotransferase: AYR47_15430.
Step 4: UDP-2-acetamido-3-amino-2,3-dideoxy-alpha-D-glucuronate => UDP-2,3-diacetamido-2,3-dideoxy-alpha-D-glucuronate. Acetyl-CoA + UDP-2-acetamido-3-amino-2,3-dideoxy-alpha-D-glucuronate <=> CoA + UDP-2,3-diacetamido-2,3-dideoxy-alpha-D-glucuronate (R10100, EC 2.3.1.201). Catalysed by UDP-2-acetamido-3-amino-2,3-dideoxy-glucuronate N-acetyltransferase: AYR47_15425.
Step 5: UDP-2,3-diacetamido-2,3-dideoxy-alpha-D-glucuronate => UDP-2,3-diacetamido-2,3-dideoxy-alpha-D-mannuronate. Reaction R09600. No gene is listed for this step.

GDP-DDmanHep biosynthesis, sedoheptulose-7P => GDP-DDmanHep (module M01028, partly present):
Step 1: Sedoheptulose 7-phosphate <=> D-glycero-alpha-D-manno-Heptose 7-phosphate (R09769, EC 5.3.1.28). Catalysed by D-sedoheptulose 7-phosphate isomerase: AYR47_11945.
Step 2: D-glycero-alpha-D-manno-Heptose 7-phosphate => D-glycero-alpha-D-manno-Heptose 1,7-bisphosphate. Reaction R09770. No gene is listed for this step.
Step 3: D-glycero-alpha-D-manno-Heptose 1,7-bisphosphate => D-glycero-alpha-D-manno-Heptose 1-phosphate. D-glycero-alpha-D-manno-Heptose 1,7-bisphosphate + H2O <=> D-glycero-alpha-D-manno-Heptose 1-phosphate + Orthophosphate (R09771, EC 3.1.3.83). Catalysed by D-glycero-D-manno-heptose 1,7-bisphosphate phosphatase: AYR47_07115.
Step 4: D-glycero-alpha-D-manno-Heptose 1-phosphate => GDP-D-glycero-alpha-D-manno-heptose. Reaction R09772. No gene is listed for this step.

Further reactions:
  CDP-4-dehydro-6-deoxy-D-glucose => CDP-4-dehydro-3,6-dideoxy-D-glucose. CDP-4-dehydro-3,6-dideoxy-D-glucose + NAD+ + H2O <=> CDP-4-dehydro-6-deoxy-D-glucose + NADH + H+ (R03391, EC 1.17.1.1). Catalysed by CDP-4-dehydro-6-deoxyglucose reductase, E3: AYR47_05660.
  CDP-4-dehydro-6-deoxy-D-glucose => CDP-4-dehydro-3,6-dideoxy-D-glucose. CDP-4-dehydro-3,6-dideoxy-D-glucose + NADP+ + H2O <=> CDP-4-dehydro-6-deoxy-D-glucose + NADPH + H+ (R03392, EC 1.17.1.1). Catalysed by CDP-4-dehydro-6-deoxyglucose reductase, E3: AYR47_05660.
  D-Mannose 1-phosphate <=> GDP-mannose. GTP + D-Mannose 1-phosphate <=> Diphosphate + GDP-mannose (R00885, EC 2.7.7.13). Catalysed by mannose-1-phosphate guanylyltransferase: cpsB (AYR47_19500); mannose-1-phosphate guanylyltransferase / mannose-6-phosphate isomerase: AYR47_12175, AYR47_17085.
  D-Glucose 1-phosphate <=> UDP-glucose. UTP + D-Glucose 1-phosphate <=> Diphosphate + UDP-glucose (R00289, EC 2.7.7.9). Catalysed by UTP--glucose-1-phosphate uridylyltransferase: AYR47_22775.
  N-Acetyl-alpha-D-glucosamine 1-phosphate => UDP-N-acetyl-alpha-D-glucosamine. UTP + N-Acetyl-alpha-D-glucosamine 1-phosphate <=> Diphosphate + UDP-N-acetyl-alpha-D-glucosamine (R00416, EC 2.7.7.23). Catalysed by bifunctional UDP-N-acetylglucosamine pyrophosphorylase / glucosamine-1-phosphate N-acetyltransferase: glmU (AYR47_06985).

Modules complete in this genome:
  CMP-KDO biosynthesis, ribulose-5P => CMP-KDO (M00063)
  dTDP-L-Rha biosynthesis, Glc-1P => dTDP-L-Rha (M00793)
  GDP-L-Fuc biosynthesis, GDP-Man => GDP-L-Fuc (M01016)
